L-tryptophan biosynthesis in Streptomyces phaeolivaceus

Class: Amino-acid biosynthesis. Proteins placed by automatic annotation (unreviewed entries).

Sub-pathway: L-tryptophan from chorismate
Step 1 of 5: anthranilate synthase (EC 4.1.3.27). Genes: trpE (F9278_10515, A0A5P8K0L0)
  chorismate + L-glutamine = anthranilate + pyruvate + L-glutamate + H(+) [RHEA:21732]
Step 2 of 5: anthranilate phosphoribosyltransferase (EC 2.4.2.18). Genes: trpD (F9278_11080, A0A5P8K0V6)
  N-(5-phospho-beta-D-ribosyl)anthranilate + diphosphate = 5-phospho-alpha-D-ribose 1-diphosphate + anthranilate [RHEA:11768]
Step 3 of 5: phosphoribosylanthranilate isomerase (EC 5.3.1.24). Genes: trpF (F9278_04085, A0A5P8KID9)
  N-(5-phospho-beta-D-ribosyl)anthranilate = 1-(2-carboxyphenylamino)-1-deoxy-D-ribulose 5-phosphate [RHEA:21540]
Step 3 of 5: phosphoribosylanthranilate isomerase (EC 5.3.1.24); 1-(5-phosphoribosyl)-5-[(5-phosphoribosylamino)methylideneamino]imidazole-4-carboxamide isomerase (EC 5.3.1.16). Genes: priA (F9278_10540, A0A5P8K1D5)
  N-(5-phospho-beta-D-ribosyl)anthranilate = 1-(2-carboxyphenylamino)-1-deoxy-D-ribulose 5-phosphate [RHEA:21540]
  1-(5-phospho-beta-D-ribosyl)-5-[(5-phospho-beta-D-ribosylamino)methylideneamino]imidazole-4-carboxamide = 5-[(5-phospho-1-deoxy-D-ribulos-1-ylimino)methylamino]-1-(5-phospho-beta-D-ribosyl)imidazole-4-carboxamide [RHEA:15469]
Step 4 of 5: indole-3-glycerol-phosphate synthase (EC 4.1.1.48). Genes: trpC (F9278_10495, A0A5P8K0R7)
  1-(2-carboxyphenylamino)-1-deoxy-D-ribulose 5-phosphate + H(+) = (1S,2R)-1-C-(indol-3-yl)glycerol 3-phosphate + CO2 + H2O [RHEA:23476]
Step 5 of 5: tryptophan synthase (EC 4.2.1.20). Genes: trpA (F9278_10480, A0A5P8K1C5), trpB (F9278_10485, A0A5P8K1M4)
  (1S,2R)-1-C-(indol-3-yl)glycerol 3-phosphate + L-serine = D-glyceraldehyde 3-phosphate + L-tryptophan + H2O [RHEA:10532]
